L-phenylalanine biosynthesis in Flagellimonas meridianipacifica

Class: Amino-acid biosynthesis. Proteins placed by automatic annotation (unreviewed entries).

Sub-pathway: phenylpyruvate from prephenate
Step 1 of 1: prephenate dehydratase (EC 4.2.1.51). Genes: CLV81_1860 (A0A2T0MJT5)
  prephenate + H(+) = 3-phenylpyruvate + CO2 + H2O [RHEA:21648]
